A KEGG organism pathway
Organism: Candidatus Bathyarchaeota archaeon BA2 (Prokaryotes > Archaea > Bathyarchaeota > unclassified Bathyarchaeota)
Projected from a reference pathway through KEGG orthologs, so not all of it need apply to this organism.

## Reactions
- Propanoyl-CoA <=> Propionyladenylate. Propionyladenylate + CoA <=> AMP + Propanoyl-CoA (R00926, EC 6.2.1.1). Catalysed by acetyl-CoA synthetase: acsA_1 (AOA66_0053).
- Propionyladenylate <=> Propanoate. ATP + Propanoate <=> Diphosphate + Propionyladenylate (R01354, EC 6.2.1.1). Catalysed by acetyl-CoA synthetase: acsA_1.
- Propanoate <=> Propanoyl-CoA. ATP + Propanoate + CoA <=> ADP + Orthophosphate + Propanoyl-CoA (R00920, EC 6.2.1.13). Catalysed by acetate---CoA ligase (ADP-forming) subunit alpha: AOA66_1046; acetate---CoA ligase (ADP-forming) subunit beta: AOA66_0327.
- Propanoyl-CoA => 2-Oxobutanoate. 2 Oxidized ferredoxin + 2-Oxobutanoate + CoA <=> 2 Reduced ferredoxin + Propanoyl-CoA + CO2 + 2 H+ (R01199, EC 1.2.7.1). Catalysed by pyruvate ferredoxin oxidoreductase alpha subunit: porA (AOA66_1458); pyruvate ferredoxin oxidoreductase beta subunit: porB (AOA66_1459); pyruvate ferredoxin oxidoreductase delta subunit: porD (AOA66_1457); pyruvate ferredoxin oxidoreductase gamma subunit: porG (AOA66_1456).
- beta-Alanine <=> 3-Oxopropanoate. beta-Alanine + 2-Oxoglutarate <=> 3-Oxopropanoate + L-Glutamate (R00908, EC 2.6.1.19). Catalysed by 4-aminobutyrate aminotransferase: hemL_2 (AOA66_0660), hemL_3 (AOA66_1453).

## Compounds on the reference map, across all species
Acetyl-CoA; Succinate; Thiamin diphosphate; Malonyl-CoA; Succinyl-CoA; beta-Alanine; Propanoyl-CoA; 2-Oxobutanoate; Glycerone phosphate; Propanoate; (S)-Lactate; 3-Oxopropanoate; (S)-Lactaldehyde; Propanal; Acrylic acid; Methylglyoxal; Propane-1,2-diol; (S)-Methylmalonyl-CoA; Propynoate; Lactoyl-CoA; Propenoyl-CoA; 3-Hydroxypropanoate; (R)-Methylmalonyl-CoA; Methylmalonate; 2-Methylcitrate; beta-Alanyl-CoA; Propanoyl phosphate; (Z)-But-2-ene-1,2,3-tricarboxylate; (2S,3R)-3-Hydroxybutane-1,2,3-tricarboxylate; Hydroxyacetone; 3-Hydroxypropionyl-CoA; Propane-1-ol; Propionyladenylate; 2-Hydroxybutanoic acid; 3-Oxopropionyl-CoA; (S)-Methylmalonate semialdehyde; Enzyme N6-(lipoyl)lysine; Enzyme N6-(dihydrolipoyl)lysine; 2-(alpha-Hydroxypropyl)thiamine diphosphate; Enzyme N6-(S-propyldihydrolipoyl)lysine; 2-Methyl-trans-aconitate

Name of this pathway: Propanoate metabolism - Candidatus Bathyarchaeota archaeon BA2
KEGG pathway barb00640
Class: Metabolism > Carbohydrate metabolism

## Related pathways
- Glycolysis / Gluconeogenesis; Citrate cycle (TCA cycle); Glycine, serine and threonine metabolism; Cysteine and methionine metabolism; Valine, leucine and isoleucine degradation; beta-Alanine metabolism; Pyruvate metabolism; C5-Branched dibasic acid metabolism; Pantothenate and CoA biosynthesis
